L-tyrosine biosynthesis in Coniochaeta ligniaria NRRL 30616

Class: Amino-acid biosynthesis. Proteins placed by automatic annotation (unreviewed entries).

Sub-pathway: (4-hydroxyphenyl)pyruvate from prephenate (NADP(+) route)
Step 1 of 1: prephenate dehydrogenase (NADP(+)) (EC 1.3.1.13). Genes: CONLIGDRAFT_652147 (A0A1J7JW47)
  prephenate + NADP(+) = 3-(4-hydroxyphenyl)pyruvate + CO2 + NADPH [RHEA:21640]
